EMBL GEMs Jeotgalibacillus campisalis SF 57: Arginine and proline metabolism
Organism: Jeotgalibacillus campisalis SF 57
24 reactions and 28 genes.
The model file names no subsystems; reactions are grouped by the subsystem or pathway that their identifiers have in BiGG, VMH, KEGG or MetaCyc, so a group may be only a fragment of its pathway.

reaction | equation | compartment | EC | gene rule | PMID
Acetylornithine transaminase | N2-Acetyl-L-ornithine + 2-Oxoglutarate <=> N-Acetyl-L-glutamate 5-semialdehyde + L-Glutamate | cytosol | 2.6.1.11 | WP_041053620.1 or WP_041058489.1 | -
N-acetyl-g-glutamyl-phosphate reductase | N-Acetyl-L-glutamate 5-semialdehyde + Nicotinamide adenine dinucleotide phosphate + Phosphate <=> N-Acetyl-L-glutamyl 5-phosphate + H+ + Nicotinamide adenine dinucleotide phosphate - reduced | cytosol | 1.2.1.38 | WP_041053611.1 | -
N-acetylglutamate synthase | Acetyl-CoA + L-Glutamate => N-Acetyl-L-glutamate + Coenzyme A + H+ | cytosol | 2.3.1.1 | WP_041053614.1 | -
Acetylglutamate kinase | N-Acetyl-L-glutamate + ATP => N-Acetyl-L-glutamyl 5-phosphate + ADP | cytosol | 2.7.2.8 | WP_041053617.1 | -
Glutamate 5-kinase | ATP + L-Glutamate => ADP + L-Glutamate 5-phosphate | cytosol | 2.7.2.11 | WP_041057738.1 | -
Glutamate-5-semialdehyde dehydrogenase | L-Glutamate 5-phosphate + H+ + Nicotinamide adenine dinucleotide phosphate - reduced => L-Glutamate 5-semialdehyde + Nicotinamide adenine dinucleotide phosphate + Phosphate | cytosol | 1.2.1.41 | WP_041057740.1 | -
L-glutamate 5-semialdehyde dehydratase (spontaneous) | L-Glutamate 5-semialdehyde => 1-Pyrroline-5-carboxylate + H+ + H2O | cytosol | - | none (spontaneous) | -
1-pyrroline-5-carboxylate dehydrogenase | 1-Pyrroline-5-carboxylate + 2 H2O + Nicotinamide adenine dinucleotide => L-Glutamate + H+ + Nicotinamide adenine dinucleotide - reduced | cytosol | 1.5.1.12 | WP_041060621.1 | -
Pyrroline-5-carboxylate reductase | 1-Pyrroline-5-carboxylate + 2 H+ + Nicotinamide adenine dinucleotide phosphate - reduced => Nicotinamide adenine dinucleotide phosphate + L-Proline | cytosol | 1.5.1.2 | WP_041053549.1 or WP_041057735.1 or WP_041059059.1 | -
Pyrroline-5-carboxylate reductase(nadh) | 1-Pyrroline-5-carboxylate + 2 H+ + Nicotinamide adenine dinucleotide - reduced => Nicotinamide adenine dinucleotide + L-Proline | cytosol | 1.5.99.8 | WP_041053549.1 | -
Adenosylmethionine decarboxylase | S-Adenosyl-L-methionine + H+ => S-Adenosylmethioninamine + CO2 | cytosol | 4.1.1.50 | WP_041057782.1 or WP_041060005.1 | -
Spermidine synthase | S-Adenosylmethioninamine + Putrescine => 5-Methylthioadenosine + H+ + Spermidine | cytosol | 2.5.1.16 | WP_041053417.1 or WP_041060260.1 | -
Methylthioadenosine nucleosidase | 5-Methylthioadenosine + H2O => 5-Methylthio-D-ribose + Adenine | cytosol | 3.2.2.9 | WP_041059525.1 | -
Argininosuccinate synthase | L-Aspartate + ATP + L-Citrulline => AMP + N(omega)-(L-Arginino)succinate + H+ + Diphosphate | cytosol | 6.3.4.5 | WP_041060087.1 | -
Argininosuccinate lyase | N(omega)-(L-Arginino)succinate <=> L-Arginine + Fumarate | cytosol | 4.3.2.1 | WP_041060084.1 | -
Arginine decarboxylase | L-Arginine + H+ => Agmatine + CO2 | cytosol | 4.1.1.19 | WP_052476900.1 | -
Agmatinase | Agmatine + H2O => Putrescine + Urea | cytosol | 3.5.3.11 | WP_041053416.1 | -
Putrescine Transaminase | 2-Oxoglutarate + Putrescine => 4-Aminobutanal + L-Glutamate | cytosol | 2.6.1.82 | WP_041058489.1 | -
Aminobutyraldehyde dehydrogenase | 4-Aminobutanal + H2O + Nicotinamide adenine dinucleotide => 4-Aminobutanoate + 2 H+ + Nicotinamide adenine dinucleotide - reduced | cytosol | 1.2.1.3 | WP_041054119.1 or WP_041057045.1 | -
4-aminobutyrate transaminase | 4-Aminobutanoate + 2-Oxoglutarate => L-Glutamate + Succinic semialdehyde | cytosol | 2.6.1.19 | WP_041058489.1 | -
Succinate-semialdehyde dehydrogenase (NAD) | H2O + Nicotinamide adenine dinucleotide + Succinic semialdehyde => 2 H+ + Nicotinamide adenine dinucleotide - reduced + Succinate | cytosol | 1.2.1.24 | WP_041055829.1 | -
Succinate-semialdehyde dehydrogenase (NADP) | H2O + Nicotinamide adenine dinucleotide phosphate + Succinic semialdehyde => 2 H+ + Nicotinamide adenine dinucleotide phosphate - reduced + Succinate | cytosol | 1.2.1.79 | WP_041055829.1 | -
Carbamoyl-phosphate synthase (glutamine-hydrolysing) | 2 ATP + L-Glutamine + H2O + Bicarbonate => 2 ADP + Carbamoyl phosphate + L-Glutamate + 2 H+ + Phosphate | cytosol | 6.3.5.5 | (WP_041053623.1 and WP_041053625.1) or (WP_041057345.1 and WP_041057348.1) | -
Ornithine transaminase | 2-Oxoglutarate + Ornithine => L-Glutamate + L-Glutamate 5-semialdehyde | cytosol | 2.6.1.13 | WP_041060644.1 | -

Genes: WP_041058489.1, WP_041054119.1, WP_041057045.1, WP_041053617.1, WP_041053614.1, WP_041053620.1, WP_041057782.1, WP_041060005.1, WP_041053416.1, WP_041053611.1, WP_052476900.1, WP_041060084.1, WP_041060087.1, WP_041053623.1, WP_041053625.1, WP_041057345.1, WP_041057348.1, WP_041057740.1, WP_041057738.1, WP_041059525.1, WP_041060644.1, WP_041060621.1, WP_041053549.1, WP_041057735.1, WP_041059059.1, WP_041053417.1, WP_041060260.1, WP_041055829.1